Organism: Brassica juncea

Inferred computationally, by protein orthology, from the curated rice pathway; names of forms and residue numbers follow that pathway's proteins.

Steps:

Reaction 1: homogalacturonan + UDP-xyl => xylogalacturonan + UDP
Reaction: homogalacturonan + UDP-Xyl -> xylogalacturonan + UDP
Compartment: Golgi lumen
Catalysed by: Homologues of XGD like (LOC_Os07g09050), UDP-xylosyltransferase activity
Where:
  UDP-Xyl = UDP-alpha-D-xylose(2-)
  Homologues of XGD like (LOC_Os07g09050) = any of BjuB07g49880S, BjuB08g60350S, BjuA01g02910S, BjuB02g46790S, BjuA03g56350S

Genes (5): BjuA01g02910S, BjuA03g56350S, BjuB02g46790S, BjuB07g49880S, BjuB08g60350S

Name of the pathway: Xylogalacturonan biosynthesis
Plant Reactome R-BJU-5655010; GO: xylogalacturonan metabolic process (GO:0010398)

Parent pathway: Carbohydrate metabolism